Organism: Malus domestica
Source: MapMan bin assignment (PLAZA 5.0)

Genes assigned to this bin (11):
MD01G1044500, MD03G1214400, MD04G1104800, MD05G1335500, MD09G1076200, MD10G1164000, MD11G1229400, MD12G1125000, MD12G1125100, MD13G1108000, MD16G1108100

MapMan bin: Protein modification > phosphorylation > TKL protein kinase superfamily > protein kinase (LRR-I)
Identifier: 18.4.1.1
Parent bin: Protein modification > phosphorylation > TKL protein kinase superfamily
